Methylamine degradation in Geothermobacter hydrogeniphilus

Class: One-carbon metabolism. Proteins placed by automatic annotation (unreviewed entries).

Other members. Genes: B5V00_09265 (A0A1X0Y3Y2)
